5-phospho-alpha-D-ribose 1-diphosphate biosynthesis in Salipiger bermudensis HTCC2601

Class: Metabolic intermediate biosynthesis. Proteins placed by automatic annotation (unreviewed entries).

Sub-pathway: 5-phospho-alpha-D-ribose 1-diphosphate from D-ribose 5-phosphate (route I)
Step 1 of 1: ribose-phosphate diphosphokinase (EC 2.7.6.1). Genes: prs (R2601_13955, Q0FVQ1)
  D-ribose 5-phosphate + ATP = 5-phospho-alpha-D-ribose 1-diphosphate + AMP + H(+) [RHEA:15609]

Sub-pathway: 5-phospho-alpha-D-ribose 1-diphosphate from D-ribose 5-phosphate (route II)
Step 3 of 3: ribose 1,5-bisphosphate phosphokinase (EC 2.7.4.23). Genes: phnN (R2601_08061, Q0FJX3)
  alpha-D-ribose 1,5-bisphosphate + ATP = 5-phospho-alpha-D-ribose 1-diphosphate + ADP [RHEA:20109]

Not placed at a step:
Member: phosphopentomutase (EC 5.4.2.7). Genes: deoB (R2601_18253, Q0FMT1)
  alpha-D-ribose 1-phosphate = D-ribose 5-phosphate [RHEA:18793]
  2-deoxy-alpha-D-ribose 1-phosphate = 2-deoxy-D-ribose 5-phosphate [RHEA:27658]
